A KEGG organism pathway
Organism: Trifolium pratense (red clover) (Eukaryotes > Plants > Eudicots > Pea family)
Genes are placed on KEGG's reference pathway by orthology. The organism may not use every step.

[Reaction sequence 1]
1) beta-D-Glucose 6-phosphate => D-Glucono-1,5-lactone 6-phosphate. beta-D-Glucose 6-phosphate + NADP+ <=> D-Glucono-1,5-lactone 6-phosphate + NADPH + H+ (R02736, EC 1.1.1.363, 1.1.1.49). Catalysed by glucose-6-phosphate 1-dehydrogenase: 123883902, 123887415, 123888896, 123890997, 123893296. Alternatively: beta-D-Glucose 6-phosphate + NAD+ <=> D-Glucono-1,5-lactone 6-phosphate + NADH + H+ (R10907, EC 1.1.1.363). Catalysed by glucose-6-phosphate 1-dehydrogenase: 123883902, 123887415, 123888896, 123890997, 123893296.
2) D-Glucono-1,5-lactone 6-phosphate => 6-Phospho-D-gluconate. D-Glucono-1,5-lactone 6-phosphate + H2O <=> 6-Phospho-D-gluconate (R02035, EC 3.1.1.31). Catalysed by 6-phosphogluconolactonase: 123902662, 123902996, 123906111, 123908686.
3) 6-Phospho-D-gluconate => D-Ribulose 5-phosphate. 6-Phospho-D-gluconate + NADP+ <=> D-Ribulose 5-phosphate + CO2 + NADPH + H+ (R01528, EC 1.1.1.44). Catalysed by 6-phosphogluconate dehydrogenase: 123892622, 123917271. Alternatively: 6-Phospho-D-gluconate + NAD+ <=> D-Ribulose 5-phosphate + CO2 + NADH + H+ (R10221, EC 1.1.1.343). Catalysed by 6-phosphogluconate dehydrogenase: 123892622, 123917271.
4) D-Ribulose 5-phosphate <=> D-Xylulose 5-phosphate (R01529, EC 5.1.3.1). Catalysed by ribulose-phosphate 3-epimerase: 123883037, 123891375.
5) From the product of step 3: D-Ribulose 5-phosphate <=> D-Ribose 5-phosphate. D-Ribose 5-phosphate <=> D-Ribulose 5-phosphate (R01056, EC 5.3.1.6). Catalysed by ribose 5-phosphate isomerase A: 123884932, 123890824, 123902741.
6) D-Ribose 5-phosphate + D-Xylulose 5-phosphate <=> Sedoheptulose 7-phosphate + D-Glyceraldehyde 3-phosphate. Sedoheptulose 7-phosphate + D-Glyceraldehyde 3-phosphate <=> D-Ribose 5-phosphate + D-Xylulose 5-phosphate (R01641, EC 2.2.1.1). Catalysed by transketolase: 123910668, 123920233.
7) Sedoheptulose 7-phosphate + D-Glyceraldehyde 3-phosphate <=> D-Erythrose 4-phosphate + D-Fructose 6-phosphate (R08575, EC 2.2.1.2). Catalysed by transaldolase: 123884503, 123890757, 123916043.
8) D-Erythrose 4-phosphate + D-Xylulose 5-phosphate <=> D-Fructose 6-phosphate + D-Glyceraldehyde 3-phosphate. D-Fructose 6-phosphate + D-Glyceraldehyde 3-phosphate <=> D-Erythrose 4-phosphate + D-Xylulose 5-phosphate (R01067, EC 2.2.1.1). Catalysed by transketolase: 123910668, 123920233.
9) D-Fructose 6-phosphate <=> alpha-D-Glucose 6-phosphate. alpha-D-Glucose 6-phosphate <=> D-Fructose 6-phosphate (R13199, EC 5.3.1.9). Catalysed by glucose-6-phosphate isomerase: 123906467, 123920093.
10) alpha-D-Glucose 6-phosphate <=> beta-D-Glucose 6-phosphate (R02739, EC 5.3.1.9). Catalysed by glucose-6-phosphate isomerase: 123906467, 123920093.

[Further reactions]
  D-Fructose 6-phosphate => D-Fructose 1,6-bisphosphate. ATP + D-Fructose 6-phosphate <=> ADP + D-Fructose 1,6-bisphosphate (R00756, EC 2.7.1.11). Catalysed by 6-phosphofructokinase 1: 123883027, 123893662, 123897429, 123903823, 123903872, 123910820, 123912974, 123915536, 123915539, 123924493.
  D-Fructose 1,6-bisphosphate <=> D-Glyceraldehyde 3-phosphate. D-Fructose 1,6-bisphosphate <=> Glycerone phosphate + D-Glyceraldehyde 3-phosphate (R01068, EC 4.1.2.13). Catalysed by fructose-bisphosphate aldolase, class I: 123890421, 123904161, 123907587, 123913895, 123913896, 123919857, 123921042, 123921476, 123924424.
  D-Ribose 5-phosphate <=> 5-Phospho-alpha-D-ribose 1-diphosphate. ATP + D-Ribose 5-phosphate <=> AMP + 5-Phospho-alpha-D-ribose 1-diphosphate (R01049, EC 2.7.6.1). Catalysed by ribose-phosphate pyrophosphokinase: 123883305, 123884826, 123924521.
  D-Glyceraldehyde 3-phosphate => 3-Phospho-D-glycerate. D-Glyceraldehyde 3-phosphate + NADP+ + H2O <=> 3-Phospho-D-glycerate + NADPH + H+ (R01058, EC 1.2.1.9). Catalysed by glyceraldehyde-3-phosphate dehydrogenase (NADP+): 123906258, 123915688.
  D-Fructose 6-phosphate <=> D-Fructose 1,6-bisphosphate. Diphosphate + D-Fructose 6-phosphate <=> Orthophosphate + D-Fructose 1,6-bisphosphate (R00764, EC 2.7.1.90). Catalysed by diphosphate-dependent phosphofructokinase: 123884861, 123895406, 123905601.
  D-Fructose 1,6-bisphosphate => D-Fructose 6-phosphate. D-Fructose 1,6-bisphosphate + H2O <=> D-Fructose 6-phosphate + Orthophosphate (R00762, EC 3.1.3.11). Catalysed by fructose-1,6-bisphosphatase I: 123888437, 123905809, 123908637, 123910661, 123912773.
  alpha-D-Glucose 6-phosphate <=> beta-D-Fructose 6-phosphate (R02740, EC 5.3.1.9). Catalysed by glucose-6-phosphate isomerase: 123906467, 123920093.
  D-Gluconic acid => 6-Phospho-D-gluconate. ATP + D-Gluconic acid <=> ADP + 6-Phospho-D-gluconate (R01737, EC 2.7.1.12). Catalysed by gluconokinase: 123886565, 123895547.
  D-Ribose <=> D-Ribose 5-phosphate. ATP + D-Ribose <=> ADP + D-Ribose 5-phosphate (R01051, EC 2.7.1.15). Catalysed by ribokinase: 123894962.
  alpha-D-Ribose 1-phosphate <=> D-Ribose 5-phosphate (R01057, EC 5.4.2.2). Catalysed by phosphoglucomutase: 123913015, 123918061.
  Deoxyribose <=> 2-Deoxy-D-ribose 5-phosphate. 2-Deoxy-D-ribose 5-phosphate + ADP <=> Deoxyribose + ATP (R02750, EC 2.7.1.15). Catalysed by ribokinase: 123894962.

The pathway described above: Pentose phosphate pathway - Trifolium pratense (red clover)
KEGG pathway tpra00030
Class: Metabolism > Carbohydrate metabolism

[Modules complete in this genome]
  Pentose phosphate pathway (Pentose phosphate cycle) (M00004)
  PRPP biosynthesis, ribose-5P => PRPP (M00005)
  Pentose phosphate pathway, oxidative phase, glucose-6P => ribulose-5P (M00006)
  Pentose phosphate pathway, non-oxidative phase, fructose-6P => ribose-5P (M00007)
